A KEGG organism pathway
Organism: Streptomonospora litoralis (Prokaryotes > Bacteria > Actinomycetota > Streptomonospora)
Projected from a reference pathway through KEGG orthologs, so not all of it need apply to this organism.

Reactions
- Homogentisate => 4-Maleylacetoacetate. Homogentisate + Oxygen <=> 4-Maleylacetoacetate (R02519, EC 1.13.11.5). Catalysed by homogentisate 1,2-dioxygenase: hmgA (EKD16_08970).
- 4-Fumarylacetoacetate => Fumarate + Acetoacetate. Acetoacetate + Fumarate <=> 4-Fumarylacetoacetate + H2O (R01364, EC 3.7.1.2). Catalysed by fumarylacetoacetase: EKD16_06950, EKD16_08980.
- Acrylic acid => Propenoyl-CoA. Acetyl-CoA + Acrylic acid <=> Acetate + Propenoyl-CoA (R05509, EC 2.8.3.12). Catalysed by glutaconate CoA-transferase, subunit A: catI (EKD16_07930); glutaconate CoA-transferase, subunit B: catJ (EKD16_07925).
- Acrylamide => Acrylic acid. Acrylic acid + Ammonia <=> Acrylamide + H2O (R05551, EC 3.5.1.4). Catalysed by amidase: aam1 (EKD16_16070), nylA (EKD16_18035), aam2 (EKD16_18230).
- 2-Phenylacetamide => Phenylacetic acid. 2-Phenylacetamide + H2O <=> Phenylacetic acid + Ammonia (R02540, EC 3.5.1.4). Catalysed by amidase: aam1, nylA, aam2.

This pathway is Styrene degradation - Streptomonospora litoralis.
KEGG pathway strr00643
Class: Metabolism > Xenobiotics biodegradation and metabolism
